Organism: Kaistia soli DSM 19436. Proteins placed by automatic annotation (unreviewed entries).

Sub-pathway: CMP-3-deoxy-D-manno-octulosonate from 3-deoxy-D-manno-octulosonate and CTP
Step 1 of 1: 3-deoxy-manno-octulosonate cytidylyltransferase (EC 2.7.7.38). Genes: kdsB (SAMN02745157_0053, A0A1M5NZF7)
  3-deoxy-alpha-D-manno-oct-2-ulosonate + CTP = CMP-3-deoxy-beta-D-manno-octulosonate + diphosphate [RHEA:23448]

Pathway: CMP-3-deoxy-D-manno-octulosonate biosynthesis (nucleotide-sugar biosynthesis) in Kaistia soli DSM 19436.
